Synthesis and degradation of ketone bodies in Nocardia asiatica NBRC 100129
Subsystem of 1206721.4 (emmamglass/ProbioticsAndWomensHealth), a genome-scale metabolic model of Nocardia asiatica NBRC 100129. It holds 5 reactions and 8 genes.
The model file names no subsystems; reactions are grouped by the subsystem or pathway that their identifiers have in BiGG, VMH, KEGG or MetaCyc, so a group may be only a fragment of its pathway.
Gene identifiers with a prefix, such as noz:DMB37_16760, appear to be sequence matches in KEGG and can belong to other species.

reaction | equation | compartment | EC | gene rule | PMID
rxn34633_c: 3-Hydroxybutanoate:Nad+ Oxidoreductase, Glyoxysome | (R)-3-Hydroxybutanoate + NAD <-> NADH + H+ + Acetoacetate | cytosol | 1.1.1.30 | noz:DMB37_16760 or psuw:WQ53_01115 or bpe:BP2454 | -
rxn00290_c: Succinyl-Coa:Acetoacetate Coa-Transferase | Acetoacetate + Succinyl-CoA <-> Acetoacetyl-CoA + Succinate | cytosol | 2.8.3.5 | rfa:A3L23_03722 or req:REQ_33540 | -
rxn30395_c: Hydroxymethylglutaryl Coa Synthase, Mitochondrial | H2O + Acetyl-CoA + Acetoacetyl-CoA -> CoA + H+ + HMG-CoA | cytosol | 2.3.3.10, 4.1.3.5 | nah:F5544_24660 | -
rxn27937_c: Hydroxymethylglutaryl Coenzyme A Lyase | HMG-CoA -> Acetyl-CoA + Acetoacetate | cytosol | 4.1.3.4 | nad:NCTC11293_05960 | -
rxn00995_c: Acetoacetate Carboxy-Lyase (Acetone-Forming) | H+ + Acetoacetate -> CO2 + Acetone | cytosol | 4.1.1.4 | six:BSY16_5136 | -